Starch and sucrose metabolism in Enterobacter mori LMG 25706
Subsystem of AGORA2 Enterobacter mori LMG 25706, a genome-scale metabolic model of Enterobacter mori LMG 25706, version 2.01. It holds 23 reactions and 20 genes.

1. 1,4-beta-D-Glucan glucohydrolase (BGLA), EC 3.2.1.21
   cellobiose + H2O => 2 D-glucose  (cytosol)
   Genes: ENTMO_RS0101450 or ENTMO_RS0104730 or ENTMO_RS0119540
   MetaNetX MNXR6106

2. beta-glucosidase (methyl-alpha-D-glucoside) (MADGBG), EC 3.2.1.21
   H2O + alpha-Methyl-D-glucoside <=> D-glucose + methanol  (cytosol)
   Genes: ENTMO_RS0119540 or ENTMO_RS0104730 or ENTMO_RS0101450
   MetaNetX MNXR94312

3. beta-glucosidase (MBDGBG), EC 3.2.1.21
   H2O + beta-Methylglucoside <=> D-glucose + methanol  (cytosol)
   Genes: ENTMO_RS0104730 or ENTMO_RS0119540 or ENTMO_RS0101450
   MetaNetX MNXR94313

4. Maltose phosphorylase (MLTP4), EC 2.4.1.8
   Maltose + phosphate <=> beta D-Glucose 1-phosphate + D-glucose  (cytosol)
   Genes: ENTMO_RS0113360 and ENTMO_RS0113360
   MetaNetX MNXR93724

5. alpha,alpha-Trehalose:orthophosphate beta-D-glucosyltransferase (TREGLUDR2), EC 2.4.1.64
   phosphate + Trehalose <=> beta D-Glucose 1-phosphate + D-glucose  (cytosol)
   Genes: ENTMO_RS0113360 and ENTMO_RS0113360
   MetaNetX MNXR93767

6. glycogen synthase (ADPGlc) (GLCS1), EC 2.4.1.21
   ADP alpha-D-glucoside(2-) => ADP + Glycogen + H+  (cytosol)
   Genes: ENTMO_RS0122345
   MetaNetX MNXR80378

7. glycogen phosphorylase (GLCP)
   Glycogen + phosphate => D-Glucose 1-phosphate  (cytosol)
   Genes: ENTMO_RS0122310 or ENTMO_RS0122340
   MetaNetX MNXR93939

8. Maltodextrin phosphorylase (maltopentaose) (MLTP1), EC 2.4.1.1
   maltopentaose + phosphate <=> D-Glucose 1-phosphate + Maltotetraose  (cytosol)
   Genes: ENTMO_RS0122310
   MetaNetX MNXR83380

9. Maltodextrin phosphorylase (maltohexaose) (MLTP2), EC 2.4.1.1
   Maltohexaose + phosphate <=> D-Glucose 1-phosphate + maltopentaose  (cytosol)
   Genes: ENTMO_RS0122310
   MetaNetX MNXR39735

10. Maltodextrin phosphorylase (maltoheptaose) (MLTP3), EC 2.4.1.1
   maltoheptaose + phosphate <=> D-Glucose 1-phosphate + Maltohexaose  (cytosol)
   Genes: ENTMO_RS0122310
   MetaNetX MNXR39736

11. Amylomaltase (maltohexaose) (AMALT4), EC 2.4.1.25
   Maltose + Maltohexaose => D-glucose + maltoheptaose  (cytosol)
   Genes: ENTMO_RS0122305
   MetaNetX MNXR94166

12. Amylomaltase (maltopentaose) (AMALT3), EC 2.4.1.25
   Maltose + maltopentaose => D-glucose + Maltohexaose  (cytosol)
   Genes: ENTMO_RS0122305
   MetaNetX MNXR94165

13. Amylomaltase (maltotetraose) (AMALT2), EC 2.4.1.25
   Maltose + Maltotetraose => D-glucose + maltopentaose  (cytosol)
   Genes: ENTMO_RS0122305
   MetaNetX MNXR94164

14. maltose-6-phosphate hydrolase (MALT6PH), EC 3.2.1.122
   H2O + Maltose 6-phosphate => D-Glucose 6-phosphate + D-glucose  (cytosol)
   Genes: ENTMO_RS0117905 or ENTMO_RS0101580
   MetaNetX MNXR93691

15. alpha,alpha-trehalose-phosphate synthase (UDP-forming) (TRE6PS), EC 2.4.1.15
   D-Glucose 6-phosphate + UDPglucose => H+ + alpha,alpha-Trehalose 6-phosphate + UDP  (cytosol)
   Genes: ENTMO_RS0114880
   MetaNetX MNXR69996

16. trehalose-6-phosphate hydrolase (TRE6PH), EC 3.2.1.93
   H2O + alpha,alpha-Trehalose 6-phosphate => D-Glucose 6-phosphate + D-glucose  (cytosol)
   Genes: ENTMO_RS0103665
   MetaNetX MNXR93690

17. trehalose-phosphatase (TRE6PP), EC 3.1.3.12
   H2O + alpha,alpha-Trehalose 6-phosphate => phosphate + Trehalose  (cytosol)
   Genes: ENTMO_RS0114875
   MetaNetX MNXR5121

18. maltose trehalose isomerase (MTI), EC 5.4.99.16
   Trehalose <=> Maltose  (cytosol)
   Genes: ENTMO_RS0119730
   MetaNetX MNXR3648

19. Amylomaltase (maltotriose) (AMALT1), EC 2.4.1.25
   Maltose + maltotriose => D-glucose + Maltotetraose  (cytosol)
   Genes: ENTMO_RS0122305
   MetaNetX MNXR94163

20. Alpha-Glucosidase (MALT), EC 3.2.1.20
   H2O + Maltose => 2 D-glucose  (cytosol)
   Genes: ENTMO_RS0107880 or ENTMO_RS0105745
   KEGG R00028; MetaNetX MNXR101350

21. maltose O-acetyltransferase (MALTATr), EC 2.3.1.79
   Acetyl-CoA + Maltose <=> Acetyl-maltose + CoA  (cytosol)
   Genes: ENTMO_RS0106095
   MetaNetX MNXR3392

22. Alpha, Alpha-Trehalase (TREH), EC 3.2.1.28
   H2O + Trehalose => 2 D-glucose  (cytosol)
   Genes: ENTMO_RS24210 or ENTMO_RS0100155
   KEGG R06103; MetaNetX MNXR95163

23. UDPglucose Pyrophosphohydrolase (UDPGP), EC 3.6.1.45, 3.6.1.8, 3.6.1.9
   H2O + UDPglucose => D-Glucose 1-phosphate + 2 H+ + UMP  (cytosol)
   Genes: ENTMO_RS0106190
   KEGG R00287; MetaNetX MNXR105070